Organism: Magnolia biondii
Source: MapMan bin assignment (PLAZA 5.0)

PPP Fe-Zn-dependent families (32):
MBI04_g13674_MAGBIO MBI11_g22993_MAGBIO MBI06_g12547_MAGBIO MBI19_g42194_MAGBIO MBI18_g24869_MAGBIO MBI04_g11705_MAGBIO MBI16_g08577_MAGBIO MBI05_g23634_MAGBIO MBI14_g08994_MAGBIO MBI16_g23307_MAGBIO MBI09_g21218_MAGBIO MBI16_g17115_MAGBIO MBI15_g06461_MAGBIO MBI01_g12683_MAGBIO MBI03_g11898_MAGBIO MBI16_g05478_MAGBIO MBI19_g29427_MAGBIO MBI04_g35348_MAGBIO MBI01_g22972_MAGBIO MBI07_g11490_MAGBIO MBI14_g22129_MAGBIO MBI10_g13804_MAGBIO MBI19_g13778_MAGBIO MBI05_g33248_MAGBIO MBI04_g09735_MAGBIO
MBI18_g01976_MAGBIO MBI11_g16647_MAGBIO MBI05_g02655_MAGBIO MBI03_g15320_MAGBIO MBI18_g13187_MAGBIO MBI06_g08525_MAGBIO MBI06_g35147_MAGBIO

PPM/PP2C Mn/Mg-dependent families (49):
MBI18_g03860_MAGBIO MBI05_g28695_MAGBIO MBI02_g19255_MAGBIO MBI07_g31505_MAGBIO MBI06_g24639_MAGBIO MBI15_g07346_MAGBIO MBI18_g36463_MAGBIO MBI16_g09336_MAGBIO MBI14_g10152_MAGBIO MBI04_g08376_MAGBIO MBI15_g18736_MAGBIO MBI14_g43665_MAGBIO MBI11_g09071_MAGBIO MBI06_g05055_MAGBIO MBI15_g02088_MAGBIO MBI07_g23931_MAGBIO MBI19_g32703_MAGBIO MBI15_g25664_MAGBIO MBI15_g46231_MAGBIO MBI15_g02581_MAGBIO MBI01_g10135_MAGBIO MBI05_g35181_MAGBIO MBI19_g29232_MAGBIO MBI14_g20111_MAGBIO MBI15_g18231_MAGBIO
MBI11_g09455_MAGBIO MBI14_g11790_MAGBIO MBI18_g28918_MAGBIO MBI05_g00177_MAGBIO MBI16_g42516_MAGBIO MBI18_g28919_MAGBIO MBI02_g19362_MAGBIO MBI03_g05512_MAGBIO MBI07_g38453_MAGBIO MBI06_g15028_MAGBIO MBI02_g35756_MAGBIO MBI03_g29105_MAGBIO MBI18_g37567_MAGBIO MBI05_g39042_MAGBIO MBI08_g37959_MAGBIO MBI06_g23033_MAGBIO MBI19_g08246_MAGBIO MBI04_g22957_MAGBIO MBI09_g19793_MAGBIO MBI18_g44303_MAGBIO MBI17_g17490_MAGBIO MBI01_g37974_MAGBIO MBI18_g23701_MAGBIO MBI06_g14324_MAGBIO

MapMan bin: Protein modification > phosphorylation > protein serine/threonine phosphatase superfamily
Identifier: 18.4.25
Parent bin: Protein modification > phosphorylation
Child terms with annotated genes: Protein modification > phosphorylation > protein serine/threonine phosphatase superfamily > PPP Fe-Zn-dependent phosphatase families (32); Protein modification > phosphorylation > protein serine/threonine phosphatase superfamily > PPM/PP2C Mn/Mg-dependent phosphatase families (49)
